A KEGG organism pathway
Organism: Streptomyces qinzhouensis (Prokaryotes > Bacteria > Actinomycetota > Streptomyces)
Derived from the reference map by orthology, which does not show that the pathway is active here.

Reactions
Trinitrotoluene => 4-Hydroxylamino-2,6-dinitrotoluene. Trinitrotoluene + 2 NADPH + 2 H+ <=> 4-Hydroxylamino-2,6-dinitrotoluene + 2 NADP+ + H2O (R08014, EC 1.-.-.-). Catalysed by N-ethylmaleimide reductase: FQU76_06115, FQU76_13950, FQU76_18885.
2,4-Diamino-6-nitrotoluene <=> 2,4-Diamino-6-hydroxylaminotoluene (R08034, EC 1.12.99.6). Catalysed by hydrogenase large subunit: FQU76_02350; hydrogenase small subunit: FQU76_02345.
Trinitrotoluene => 4-Hydroxylamino-2,6-dinitrotoluene. Trinitrotoluene + 2 NADH + 2 H+ <=> 4-Hydroxylamino-2,6-dinitrotoluene + 2 NAD+ + H2O (R08017, EC 1.-.-.-). Catalysed by N-ethylmaleimide reductase: FQU76_06115, FQU76_13950, FQU76_18885.
Trinitrotoluene => 2-Hydroxylamino-4,6-dinitrotoluene. Trinitrotoluene + 2 NADH + 2 H+ <=> 2-Hydroxylamino-4,6-dinitrotoluene + 2 NAD+ + H2O (R08042, EC 1.-.-.-). Catalysed by N-ethylmaleimide reductase: FQU76_06115, FQU76_13950, FQU76_18885.

Name of this pathway: Nitrotoluene degradation - Streptomyces qinzhouensis
KEGG pathway sqz00633
Class: Metabolism > Xenobiotics biodegradation and metabolism
